A KEGG organism pathway
Organism: Streptomyces akebiae (Prokaryotes > Bacteria > Actinomycetota > Streptomyces)
The steps and any description are KEGG's general ones. This genome's genes are matched to them by orthology.

## Interactions and regulation (reference wiring, genes placed by orthology)
  Orthophosphate is linked to the complex of pstB + pstA + pstC + pstS/K1J60_30180 [pstS] (relation type not given).
  Teichoic acid is linked to the complex of K1J60_05335 [tagH]/K1J60_26900 [tagH] + K1J60_05340 [tagG]/K1J60_26905 [tagG] (relation type not given).
  Alkanesulfonate is linked to the complex of K1J60_04975 [ssuB]/K1J60_10260 [ssuB]/K1J60_29035 [ssuB] + K1J60_04980 [ssuC]/K1J60_10265 [ssuC]/K1J60_29040 [ssuC] + K1J60_04985 [ssuA]/K1J60_10255 [ssuA]/K1J60_29045 [ssuA] (relation type not given).
  Oleandomycin is linked to the complex of K1J60_32415 [oleC4] + K1J60_32410 [oleC5] (relation type not given).
  Spermidine/Putrescine is linked to the complex of K1J60_12510 [potA] + K1J60_12505 [potB] + K1J60_12500 [potC] + K1J60_12515 [potD] (relation type not given).
  Thiamine is linked to the complex of K1J60_12610 [thiQ] + K1J60_12615 [thiP] + K1J60_12620 [thiB] (relation type not given).
  Fe3+ is linked to the complex of K1J60_27865 [afuC]/K1J60_28360 [afuC] + K1J60_27860 [afuB]/K1J60_28365 [afuB] + K1J60_07550 [afuA]/K1J60_27855 [afuA]/K1J60_28370 [afuA] (relation type not given).
  Molybdate is linked to the complex of K1J60_09550 [modC] + modB + modA (relation type not given).
  L-Glutamate is linked to the complex of K1J60_07975 [gluA]/K1J60_11955 [gluA] + K1J60_11970 [gluD] + K1J60_11965 [gluC] + K1J60_11960 [gluB] (relation type not given).
  Mannopine is linked to K1J60_03360 [attA1] (relation type not given).
  Maltose/Maltodextrin is linked to ugpC (relation type not given).
  Betaine/Choline/L-Proline is linked to the complex of K1J60_01515 [proV] + K1J60_01510 [proW] + K1J60_01505 [proX]/K1J60_20230 [proX] (relation type not given).
  Betaine/Choline/L-Proline is linked to the complex of K1J60_40460 [opuBD]/K1J60_40465 [opuBD] + K1J60_40470 [opuC] (relation type not given).
  Galactose oligosaccharide/Cyclomaltodextrin/Maltodextrin is linked to the complex of ugpC + K1J60_32535 [ganQ] + K1J60_32530 [ganP] + K1J60_32525 [cycB] (relation type not given).
  L-Valine/L-Leucine/L-Isoleucine is linked to the complex of K1J60_33690 [livF]/K1J60_35410 [livF] + K1J60_33695 [livG] + K1J60_33700 [livM] + K1J60_33705 [livH] + K1J60_24720 [livK]/K1J60_33710 [livK] (relation type not given).
  Melibiose/Raffinose/Isomaltotriose is linked to the complex of ugpC + K1J60_10795 [msmG] group (K1J60_10795 [msmG], K1J60_12395 [msmG], K1J60_27070 [msmG], K1J60_43585 [msmG]) + K1J60_10800 [msmF] group (K1J60_10800 [msmF], K1J60_12400 [msmF], K1J60_27075 [msmF], K1J60_43580 [msmF]) + K1J60_10805 [msmE] group (K1J60_10805 [msmE], K1J60_12405 [msmE], K1J60_27080 [msmE], K1J60_43590 [msmE]) (relation type not given).
  Mannitol/D-Sorbitol is linked to the complex of ugpC + K1J60_34485 [smoG] + K1J60_34490 [smoF] + K1J60_34495 [smoE] (relation type not given).
  D-Methionine is linked to the complex of K1J60_36575 [metN] + K1J60_36580 [metI] + K1J60_36585 [metQ] (relation type not given).
  Urea is linked to the complex of urtE + urtC + urtB + urtA/K1J60_14215 [urtA] (relation type not given).
  Sucrose/Maltose/alpha,alpha-Trehalose is linked to the complex of K1J60_01235 [aglE]/K1J60_18980 [aglE]/K1J60_27000 [aglE] + ugpC + K1J60_01225 [aglG]/K1J60_26990 [aglG] + K1J60_01230 [aglF]/K1J60_26995 [aglF] (relation type not given).
  Digalacturonate is linked to the complex of K1J60_02110 [aguG] + K1J60_02115 [aguF] + K1J60_02120 [aguE] (relation type not given).
  Aldotetraouronic acid is linked to the complex of K1J60_12435 [lplC]/K1J60_34765 [lplC] + K1J60_12440 [lplB]/K1J60_34760 [lplB] + K1J60_12445 [lplA]/K1J60_34770 [lplA] (relation type not given).
  Oligopeptide is linked to the complex of K1J60_15205 [oppF] + K1J60_15210 [oppD] + K1J60_15215 [oppC] + K1J60_15220 [oppB] + K1J60_15225 [oppA] (relation type not given).
  alpha,alpha-Trehalose/Maltose is linked to the complex of K1J60_05150 [thuG] + K1J60_05155 [thuF] + K1J60_01245 [thuE]/K1J60_05160 [thuE] (relation type not given).
  N-Acetyl-D-glucosamine is linked to the complex of K1J60_10870 [ngcG] + K1J60_10875 [ngcF] + ngcE (relation type not given).
  Cellobiose is linked to the complex of ugpC + K1J60_06670 [cebG]/K1J60_27915 [cebG] + K1J60_06665 [cebF]/K1J60_27920 [cebF] + K1J60_06660 [cebE]/K1J60_27925 [cebE] (relation type not given).
  Chitobiose is linked to the complex of K1J60_38640 [chiG] + K1J60_38645 [chiF] + K1J60_38650 [chiE] (relation type not given).
  alpha-1,5-L-Arabinobiose/alpha-1,5-L-Arabinotriose/alpha-1,5-L-Arabinotetraose is linked to ugpC (relation type not given).
  Chitobiose is linked to the complex of K1J60_14625 [dasC]/K1J60_27190 [dasC] + K1J60_14630 [dasB]/K1J60_27185 [dasB] + K1J60_14635 [dasA]/K1J60_27180 [dasA] + ugpC (relation type not given).
  Xylobiose is linked to the complex of K1J60_16985 [bxlG] + K1J60_16980 [bxlF] + K1J60_16975 [bxlE] (relation type not given).
  Phospholipid is linked to the complex of K1J60_40015 [mlaF] + K1J60_40020 [mlaE]/K1J60_40025 [mlaE] + K1J60_40030 [mlaD] group (K1J60_40030 [mlaD], K1J60_40035 [mlaD], K1J60_40040 [mlaD], K1J60_40045 [mlaD], K1J60_40050 [mlaD], K1J60_40055 [mlaD]) (relation type not given).
  Coelichelin/Fe-enterobactin is linked to the complex of K1J60_28030 [desE]/K1J60_41960 [fagD]/K1J60_43000 [fagD] + K1J60_35230 [fepD]/K1J60_41945 [fepD]/K1J60_43015 [fepD] + K1J60_35240 [fepC]/K1J60_41955 [fepC]/K1J60_43025 [fepC] + K1J60_35235 [fepG]/K1J60_41950 [fepG]/K1J60_43020 [fepG] (relation type not given).
  D-Glucose/D-Mannose is linked to ugpC (relation type not given).
  Adenosine/Inosine/Uridine is linked to the complex of K1J60_04595 [bmpA] group (K1J60_04595 [bmpA], K1J60_11285 [bmpA], K1J60_16240 [bmpA], K1J60_16245 [bmpA]) + K1J60_04580 [nupC]/K1J60_11270 [nupC]/K1J60_16225 [nupC] + K1J60_04590 [nupA]/K1J60_11280 [nupA]/K1J60_16235 [nupA] + K1J60_04585 [nupB]/K1J60_11275 [nupB]/K1J60_16230 [nupB] (relation type not given).
  Zinc cation is linked to the complex of K1J60_29715 [znuC] + K1J60_29710 [znuB] + K1J60_29720 [znuA] (relation type not given).
  D-Xylose is linked to the complex of K1J60_10855 [xylG]/K1J60_20720 [xylG] + K1J60_10850 [xylH]/K1J60_20725 [xylH] + K1J60_04545 [xylF] group (K1J60_04545 [xylF], K1J60_10860 [xylF], K1J60_19855 [xylF], K1J60_20715 [xylF]) (relation type not given).
  AI-2/D-Ribose/D-Xylose is linked to the complex of K1J60_02585 [rbsA] group (K1J60_02585 [rbsA], K1J60_07220 [rbsA], K1J60_28430 [rbsA], K1J60_38725 [rbsA], K1J60_38940 [rbsA]) + K1J60_02590 [rbsC] group (K1J60_02590 [rbsC], K1J60_07215 [rbsC], K1J60_38730 [rbsC], K1J60_38935 [rbsC]) + K1J60_00680 [rbsB] group (K1J60_00680 [rbsB], K1J60_02580 [rbsB], K1J60_07210 [rbsB], K1J60_28425 [rbsB], K1J60_38735 [rbsB], K1J60_38945 [rbsB], K1J60_41850 [rbsB]) (relation type not given).
  D-Galactofuranose is linked to the complex of K1J60_31265 [ytfQ] + K1J60_31270 [ytfR] + yjfF/K1J60_31275 [ytfT] (relation type not given).
  Cobalt ion is linked to the complex of cbiQ + K1J60_25780 [cbiM]/K1J60_41900 [cbiM] + K1J60_25790 [cbiO]/K1J60_41885 [cbiO] + K1J60_41895 [cbiN] (relation type not given).
  Nickel is linked to the complex of cbiQ + K1J60_25780 [cbiM]/K1J60_41900 [cbiM] + K1J60_25790 [cbiO]/K1J60_41885 [cbiO] (relation type not given).
  Biotin is linked to K1J60_29055 [bioY] (relation type not given).
  D-Fructose is linked to the complex of K1J60_09520 [frcA] + K1J60_09515 [frcC] + K1J60_09510 [frcB] (relation type not given).
  D-Rhamnose is linked to the complex of K1J60_02805 [rhaT] + K1J60_02795 [rhaQ] + K1J60_02800 [rhaP] + rhaS (relation type not given).
  Biotin is linked to the complex of K1J60_31825 [ecfT] + K1J60_29055 [bioY] (relation type not given).

## Genes
  K1J60_04985: ABC transporter substrate-binding protein [K15553]
  K1J60_10255: aliphatic sulfonate ABC transporter substrate-binding protein [K15553]
  K1J60_29045: ABC transporter substrate-binding protein [K15553]
  K1J60_04980: ABC transporter permease [K15554]
  K1J60_10265: ABC transporter permease [K15554]
  K1J60_29040: ABC transporter permease [K15554]
  K1J60_04975: ABC transporter ATP-binding protein [K15555; EC 7.6.2.14]
  K1J60_10260: ABC transporter ATP-binding protein [K15555; EC 7.6.2.14]
  K1J60_29035: ABC transporter ATP-binding protein [K15555; EC 7.6.2.14]
  modA (K1J60_09540): molybdate ABC transporter substrate-binding protein [K02020]
  modB (K1J60_09545): molybdate ABC transporter permease subunit [K02018]
  K1J60_09550: ABC transporter ATP-binding protein [K02017; EC 7.3.2.5]
  K1J60_07550: ABC transporter substrate-binding protein [K02012]
  K1J60_27855: iron ABC transporter substrate-binding protein [K02012]
  K1J60_28370: extracellular solute-binding protein [K02012]
  K1J60_27860: iron ABC transporter permease [K02011]
  K1J60_28365: iron ABC transporter permease [K02011]
  K1J60_27865: ABC transporter ATP-binding protein [K02010; EC 7.2.2.7]
  K1J60_28360: ABC transporter ATP-binding protein [K02010; EC 7.2.2.7]
  K1J60_12620: thiamine ABC transporter substrate-binding protein [K02064]
  K1J60_12615: iron ABC transporter permease [K02063]
  K1J60_12610: ABC transporter ATP-binding protein [K02062; EC 7.6.2.15]
  K1J60_12515: spermidine/putrescine ABC transporter substrate-binding protein [K11069]
  K1J60_12500: ABC transporter permease [K11070]
  K1J60_12505: ABC transporter permease [K11071]
  K1J60_12510: ABC transporter ATP-binding protein [K11072; EC 7.6.2.11]
  K1J60_03360: ABC transporter ATP-binding protein [K11080]
  K1J60_01505: ABC transporter substrate-binding protein [K02002]
  K1J60_20230: ABC transporter substrate-binding protein [K02002]
  K1J60_01510: ABC transporter permease subunit [K02001]
  K1J60_01515: glycine betaine/L-proline ABC transporter ATP-binding protein [K02000; EC 7.6.2.9]
  K1J60_40470: ABC transporter substrate-binding protein [K05845]
  K1J60_40460: ABC transporter permease subunit [K05846]
  K1J60_40465: ABC transporter permease [K05846]
  ugpC (K1J60_05145): sn-glycerol-3-phosphate ABC transporter ATP-binding protein UgpC [K10112; EC 7.5.2.-]
  ugpC (K1J60_24070): sn-glycerol-3-phosphate ABC transporter ATP-binding protein UgpC [K10112; EC 7.5.2.-]
  K1J60_32525: extracellular solute-binding protein [K15770]
  K1J60_32530: sugar ABC transporter permease [K15771]
  K1J60_32535: ABC transporter permease subunit [K15772]
  K1J60_10805: ABC transporter substrate-binding protein [K10117]
  K1J60_12405: extracellular solute-binding protein [K10117]
  K1J60_27080: extracellular solute-binding protein [K10117]
  K1J60_43590: extracellular solute-binding protein [K10117]
  K1J60_10800: sugar ABC transporter permease [K10118]
  K1J60_12400: sugar ABC transporter permease [K10118]
  K1J60_27075: sugar ABC transporter permease [K10118]
  K1J60_43580: sugar ABC transporter permease [K10118]
  K1J60_10795: carbohydrate ABC transporter permease [K10119]
  K1J60_12395: carbohydrate ABC transporter permease [K10119]
  K1J60_27070: carbohydrate ABC transporter permease [K10119]
  K1J60_43585: carbohydrate ABC transporter permease [K10119]
  K1J60_34495: sugar ABC transporter substrate-binding protein [K10227]
  K1J60_34490: sugar ABC transporter permease [K10228]
  K1J60_34485: carbohydrate ABC transporter permease [K10229]
  K1J60_01235: ABC transporter substrate-binding protein [K10232]
  K1J60_18980: extracellular solute-binding protein [K10232]
  K1J60_27000: ABC transporter substrate-binding protein [K10232]
  K1J60_01230: ABC transporter permease subunit [K10233]
  K1J60_26995: sugar ABC transporter permease [K10233]
  K1J60_01225: carbohydrate ABC transporter permease [K10234]
  K1J60_26990: carbohydrate ABC transporter permease [K10234]
  K1J60_02120: extracellular solute-binding protein [K17241]
  K1J60_02115: sugar ABC transporter permease [K17242]
  K1J60_02110: carbohydrate ABC transporter permease [K17243]
  K1J60_12445: extracellular solute-binding protein [K17318]
  K1J60_34770: extracellular solute-binding protein [K17318]
  K1J60_12440: ABC transporter permease subunit [K17319]
  K1J60_34760: ABC transporter permease subunit [K17319]
  K1J60_12435: carbohydrate ABC transporter permease [K17320]
  K1J60_34765: carbohydrate ABC transporter permease [K17320]
  K1J60_01245: ABC transporter substrate-binding protein [K10236]
  K1J60_05160: ABC transporter substrate-binding protein [K10236]
  K1J60_05155: sugar ABC transporter permease [K10237]
  K1J60_05150: carbohydrate ABC transporter permease [K10238]
  ngcE (K1J60_10880): N-acetylglucosamine/diacetylchitobiose ABC transporter substrate-binding protein [K10200]
  K1J60_10875: sugar ABC transporter permease [K10201]
  K1J60_10870: carbohydrate ABC transporter permease [K10202]
  K1J60_06660: extracellular solute-binding protein [K10240]
  K1J60_27925: ABC transporter substrate-binding protein [K10240]
  K1J60_06665: sugar ABC transporter permease [K10241]
  K1J60_27920: sugar ABC transporter permease [K10241]
  K1J60_06670: carbohydrate ABC transporter permease [K10242]
  K1J60_27915: carbohydrate ABC transporter permease [K10242]
  K1J60_14635: extracellular solute-binding protein [K17329]
  K1J60_27180: extracellular solute-binding protein [K17329]
  K1J60_14630: sugar ABC transporter permease [K17330]
  K1J60_27185: sugar ABC transporter permease [K17330]
  K1J60_14625: carbohydrate ABC transporter permease [K17331]
  K1J60_27190: carbohydrate ABC transporter permease [K17331]
  K1J60_38650: extracellular solute-binding protein [K17244]
  K1J60_38645: sugar ABC transporter permease [K17245]
  K1J60_38640: carbohydrate ABC transporter permease [K17246]
  K1J60_16975: extracellular solute-binding protein [K17326]
  K1J60_16980: sugar ABC transporter permease [K17327]
  K1J60_16985: carbohydrate ABC transporter permease [K17328]
  K1J60_20690: sugar-binding protein [K10546]
  K1J60_31240: sugar-binding protein [K10546]
  K1J60_31230: sugar ABC transporter permease [K10547]
  K1J60_31235: sugar ABC transporter ATP-binding protein [K10548; EC 7.5.2.-]
  K1J60_40030: MCE family protein [K02067]
  K1J60_40035: MCE family protein [K02067]
  K1J60_40040: MCE family protein [K02067]
  K1J60_40045: MCE family protein [K02067]
  K1J60_40050: MCE family protein [K02067]
  K1J60_40055: MCE family protein [K02067]
  K1J60_40020: ABC transporter permease [K02066]
  K1J60_40025: ABC transporter permease [K02066]
  K1J60_40015: ABC transporter ATP-binding protein [K02065]
  K1J60_04595: BMP family ABC transporter substrate-binding protein [K07335]
  K1J60_11285: BMP family ABC transporter substrate-binding protein [K07335]
  K1J60_16240: BMP family ABC transporter substrate-binding protein [K07335]
  K1J60_16245: BMP family ABC transporter substrate-binding protein [K07335]
  K1J60_04585: ABC transporter permease [K23535]
  K1J60_11275: ABC transporter permease [K23535]
  K1J60_16230: ABC transporter permease [K23535]
  K1J60_04580: ABC transporter permease [K23536]
  K1J60_11270: ABC transporter permease [K23536]
  K1J60_16225: ABC transporter permease [K23536]
  K1J60_04590: ABC transporter ATP-binding protein [K23537]
  K1J60_11280: ABC transporter ATP-binding protein [K23537]
  K1J60_16235: ABC transporter ATP-binding protein [K23537]
  K1J60_00680: substrate-binding domain-containing protein [K10439]
  K1J60_02580: sugar ABC transporter substrate-binding protein [K10439]
  K1J60_07210: substrate-binding domain-containing protein [K10439]
  K1J60_28425: substrate-binding domain-containing protein [K10439]
  K1J60_38735: substrate-binding domain-containing protein [K10439]
  K1J60_38945: substrate-binding domain-containing protein [K10439]
  K1J60_41850: sugar ABC transporter substrate-binding protein [K10439]
  K1J60_02590: ABC transporter permease [K10440]
  K1J60_07215: ABC transporter permease [K10440]
  K1J60_38730: ABC transporter permease [K10440]
  K1J60_38935: ABC transporter permease [K10440]
  K1J60_02585: sugar ABC transporter ATP-binding protein [K10441; EC 7.5.2.7]
  K1J60_07220: sugar ABC transporter ATP-binding protein [K10441; EC 7.5.2.7]
  K1J60_28430: sugar ABC transporter ATP-binding protein [K10441; EC 7.5.2.7]
  K1J60_38725: sugar ABC transporter ATP-binding protein [K10441; EC 7.5.2.7]
  K1J60_38940: sugar ABC transporter ATP-binding protein [K10441; EC 7.5.2.7]
  rbsD (K1J60_28415): D-ribose pyranase [K06726; EC 5.4.99.62]
  K1J60_31265: ABC transporter substrate-binding protein [K23508]
  K1J60_31275: ABC transporter permease [K23509]
  yjfF (K1J60_31280): sugar ABC transporter permease YjfF [K23509]
  K1J60_31270: sugar ABC transporter ATP-binding protein [K10820; EC 7.5.2.9]
  K1J60_04545: substrate-binding domain-containing protein [K10543]
  K1J60_10860: substrate-binding domain-containing protein [K10543]
  K1J60_19855: substrate-binding domain-containing protein [K10543]
  K1J60_20715: substrate-binding domain-containing protein [K10543]
  K1J60_10850: sugar ABC transporter permease [K10544]
  K1J60_20725: sugar ABC transporter permease [K10544]
  K1J60_10855: ATP-binding cassette domain-containing protein [K10545; EC 7.5.2.10]
  K1J60_20720: ATP-binding cassette domain-containing protein [K10545; EC 7.5.2.10]
  K1J60_09510: sugar ABC transporter substrate-binding protein [K10552]
  K1J60_09515: ABC transporter permease [K10553]
  K1J60_09520: ATP-binding cassette domain-containing protein [K10554]
  rhaS (K1J60_02790): rhamnose ABC transporter substrate-binding protein [K10559]
  K1J60_02800: ABC transporter permease [K10560]
  K1J60_02795: ABC transporter permease [K10561]
  K1J60_02805: sugar ABC transporter ATP-binding protein [K10562; EC 7.5.2.-]
  pstS (K1J60_23500): phosphate ABC transporter substrate-binding protein PstS [K02040]
  K1J60_30180: PstS family phosphate ABC transporter substrate-binding protein [K02040]
  pstC (K1J60_23505): phosphate ABC transporter permease subunit PstC [K02037]
  pstC (K1J60_30185): phosphate ABC transporter permease subunit PstC [K02037]
  pstA (K1J60_23510): phosphate ABC transporter permease PstA [K02038]
  pstA (K1J60_30190): phosphate ABC transporter permease PstA [K02038]
  pstB (K1J60_23515): phosphate ABC transporter ATP-binding protein PstB [K02036; EC 7.3.2.1]
  pstB (K1J60_30195): phosphate ABC transporter ATP-binding protein PstB [K02036; EC 7.3.2.1]
  K1J60_11960: glutamate ABC transporter substrate-binding protein [K10005]
  K1J60_11965: amino acid ABC transporter permease [K10006]
  K1J60_11970: amino acid ABC transporter permease [K10007]
  K1J60_07975: amino acid ABC transporter ATP-binding protein [K10008; EC 7.4.2.1]
  K1J60_11955: amino acid ABC transporter ATP-binding protein [K10008; EC 7.4.2.1]
  K1J60_24720: ABC transporter substrate-binding protein [K01999]
  K1J60_33710: branched-chain amino acid ABC transporter substrate-binding protein [K01999]
  K1J60_33705: branched-chain amino acid ABC transporter permease [K01997]
  K1J60_33700: branched-chain amino acid ABC transporter permease [K01998]
  K1J60_33695: ABC transporter ATP-binding protein [K01995]
  K1J60_33690: ABC transporter ATP-binding protein [K01996]
  K1J60_35410: ATP-binding cassette domain-containing protein [K01996]
  K1J60_36585: MetQ/NlpA family ABC transporter substrate-binding protein [K02073]
  K1J60_36580: ABC transporter permease [K02072]
  K1J60_36575: ATP-binding cassette domain-containing protein [K02071]
  urtA (K1J60_14205): urea ABC transporter substrate-binding protein [K11959]
  K1J60_14215: substrate-binding domain-containing protein [K11959]
  urtB (K1J60_14200): urea ABC transporter permease subunit UrtB [K11960]
  urtC (K1J60_14195): urea ABC transporter permease subunit UrtC [K11961]
  urtE (K1J60_14185): urea ABC transporter ATP-binding subunit UrtE [K11963]
  K1J60_15225: ABC transporter substrate-binding protein [K15580]
  K1J60_15220: ABC transporter permease [K15581]
  K1J60_15215: ABC transporter permease [K15582]
  K1J60_15210: ABC transporter ATP-binding protein [K15583]
  K1J60_15205: dipeptide ABC transporter ATP-binding protein [K10823]
  K1J60_28030: ABC transporter substrate-binding protein [K25287]
  K1J60_41960: iron-siderophore ABC transporter substrate-binding protein [K25286]
  K1J60_43000: iron-siderophore ABC transporter substrate-binding protein [K25286]
  K1J60_35230: iron ABC transporter permease [K23186]
  K1J60_41945: iron ABC transporter permease [K23186]
  K1J60_43015: iron ABC transporter permease [K23186]
  K1J60_35235: iron chelate uptake ABC transporter family permease subunit [K23187]
  K1J60_41950: iron ABC transporter permease [K23187]
  K1J60_43020: iron ABC transporter permease [K23187]
  K1J60_35240: ABC transporter ATP-binding protein [K23188; EC 7.2.2.17, 7.2.2.-]
  K1J60_41955: ABC transporter ATP-binding protein [K23188; EC 7.2.2.17, 7.2.2.-]
  K1J60_43025: ABC transporter ATP-binding protein [K23188; EC 7.2.2.17, 7.2.2.-]
  K1J60_29720: metal ABC transporter substrate-binding protein [K09815]
  K1J60_29710: metal ABC transporter permease [K09816]
  K1J60_29715: metal ABC transporter ATP-binding protein [K09817; EC 7.2.2.20]
  K1J60_41895: energy-coupling factor ABC transporter substrate-binding protein [K02009]
  K1J60_25780: energy-coupling factor ABC transporter permease [K02007]
  K1J60_41900: energy-coupling factor ABC transporter permease [K02007]
  cbiQ (K1J60_25785): cobalt ECF transporter T component CbiQ [K02008]
  cbiQ (K1J60_41890): cobalt ECF transporter T component CbiQ [K02008]
  K1J60_25790: energy-coupling factor ABC transporter ATP-binding protein [K02006]
  K1J60_41885: ATP-binding cassette domain-containing protein [K02006]
  K1J60_29055: biotin transporter BioY [K03523]
  K1J60_31825: energy-coupling factor transporter transmembrane protein EcfT [K16785]
  K1J60_05340: ABC transporter permease [K09692]
  K1J60_26905: ABC transporter permease [K09692]
  K1J60_05335: ABC transporter ATP-binding protein [K09693; EC 7.5.2.4]
  K1J60_26900: ABC transporter ATP-binding protein [K09693; EC 7.5.2.4]
  K1J60_32410: ABC transporter permease [K18233]
  K1J60_32415: ATP-binding cassette domain-containing protein [K18232]
  ftsX (K1J60_27040): permease-like cell division protein FtsX [K09811]
  ftsE (K1J60_27035): cell division ATP-binding protein FtsE [K09812]
  K1J60_30025: ABC transporter ATP-binding protein/permease [K18887]
  K1J60_30020: ABC transporter ATP-binding protein/permease [K18888]
  K1J60_11425: ABC transporter ATP-binding protein/permease [K16012]
  K1J60_11430: ATP-binding cassette domain-containing protein [K16013]
  cydD (K1J60_22190): thiol reductant ABC exporter subunit CydD [K16014]

Name of this pathway: ABC transporters - Streptomyces akebiae
KEGG pathway sakb02010
Class: Environmental Information Processing > Membrane transport
